UDP-alpha-D-glucuronate biosynthesis in Aurantimonas manganoxydans SI85-9A1

Class: Nucleotide-sugar biosynthesis. Proteins placed by automatic annotation (unreviewed entries).

Sub-pathway: UDP-alpha-D-glucuronate from UDP-alpha-D-glucose
Step 1 of 1: UDP-glucose 6-dehydrogenase (EC 1.1.1.22). Genes: SI859A1_01367 (Q1YIV3)
  UDP-alpha-D-glucose + 2 NAD(+) + H2O = UDP-alpha-D-glucuronate + 2 NADH + 3 H(+) [RHEA:23596]
